Organism: Penicillium coprophilum. Proteins placed by automatic annotation (unreviewed entries).

Member: glutamate synthase (NADH) (EC 1.4.1.14). Genes: PENCOP_c019G02921 (A0A1V6U795)
  2 L-glutamate + NAD(+) = L-glutamine + 2-oxoglutarate + NADH + H(+) [RHEA:13753]

Pathway: nitrogen metabolism (energy metabolism) in Penicillium coprophilum.
